Protein translocation > peroxisome > importomer translocation system > receptor polyubiquitination system
Physcomitrium patens, MapMan bin assignment (MapMan store resource 542)

Identifier: 23.4.1.4
Parent bin: Protein translocation > peroxisome > importomer translocation system
Child terms with annotated genes: Protein translocation > peroxisome > importomer translocation system > receptor polyubiquitination system > component Pex2 (1); Protein translocation > peroxisome > importomer translocation system > receptor polyubiquitination system > component Pex10 (1)

Protein translocation > peroxisome > importomer translocation system > receptor polyubiquitination system > component Pex2 (1):
- pp3c3_18540v3.1

Protein translocation > peroxisome > importomer translocation system > receptor polyubiquitination system > component Pex10 (1):
pp3c13_19650v3.1
